Cell wall organisation > hemicellulose > arabinogalactan > modification
Medicago truncatula, MapMan bin assignment (PLAZA 5.0)

Identifier: 21.2.5.2
Parent bin: Cell wall organisation > hemicellulose > arabinogalactan
Child terms with annotated genes: Cell wall organisation > hemicellulose > arabinogalactan > modification > beta-1,3-galactosidase (GH43) (2)

Cell wall organisation > hemicellulose > arabinogalactan > modification > beta-1,3-galactosidase (GH43) (2):
Medtr4g097110, Medtr5g015460
